Pathway: Aminoacyl-tRNA biosynthesis - Tupaia chinensis (Chinese tree shrew)
KEGG pathway tup00970
Organism: Tupaia chinensis (Chinese tree shrew) (Eukaryotes > Animals > Mammals > Scandentia)
Genes are placed on KEGG's reference pathway by orthology. The organism may not use every step.
Class: Genetic Information Processing > Translation

[Reactions]
* L-Tyrosine => L-Tyrosyl-tRNA(Tyr). ATP + L-Tyrosine + tRNA(Tyr) <=> AMP + Diphosphate + L-Tyrosyl-tRNA(Tyr) (R02918, EC 6.1.1.1). Catalysed by tyrosyl-tRNA synthetase: YARS2 (102498230), YARS1 (102498824).
* L-Alanine => L-Alanyl-tRNA. ATP + L-Alanine + tRNA(Ala) <=> AMP + Diphosphate + L-Alanyl-tRNA (R03038, EC 6.1.1.7). Catalysed by alanyl-tRNA synthetase: AARS1 (102474395), AARS2 (102503365).
* L-Arginine => L-Arginyl-tRNA(Arg). ATP + L-Arginine + tRNA(Arg) <=> AMP + Diphosphate + L-Arginyl-tRNA(Arg) (R03646, EC 6.1.1.19). Catalysed by arginyl-tRNA synthetase: RARS1 (102469273), RARS2 (102476412).
* L-Asparagine => L-Asparaginyl-tRNA(Asn). ATP + L-Asparagine + tRNA(Asn) <=> AMP + Diphosphate + L-Asparaginyl-tRNA(Asn) (R03648, EC 6.1.1.22). Catalysed by asparaginyl-tRNA synthetase: NARS1 (102483404), NARS2 (102491538).
* L-Asparaginyl-tRNA(Asn) => L-Aspartyl-tRNA(Asn). L-Asparaginyl-tRNA(Asn) + L-Glutamate + Orthophosphate + ADP <=> L-Aspartyl-tRNA(Asn) + L-Glutamine + ATP + H2O (R04212, EC 6.3.5.6). Catalysed by aspartyl-tRNA(Asn)/glutamyl-tRNA(Gln) amidotransferase subunit A: QRSL1 (102474293); aspartyl-tRNA(Asn)/glutamyl-tRNA(Gln) amidotransferase subunit B: GATB (102499935); aspartyl-tRNA(Asn)/glutamyl-tRNA(Gln) amidotransferase subunit C: GATC (102497818).
* L-Cysteine => L-Cysteinyl-tRNA(Cys). ATP + L-Cysteine + tRNA(Cys) <=> AMP + Diphosphate + L-Cysteinyl-tRNA(Cys) (R03650, EC 6.1.1.16). Catalysed by cysteinyl-tRNA synthetase: CARS2 (102499106), CARS1 (102501729).
* L-Glutamine => Glutaminyl-tRNA. ATP + L-Glutamine + tRNA(Gln) <=> AMP + Diphosphate + Glutaminyl-tRNA (R03652, EC 6.1.1.18). Catalysed by glutaminyl-tRNA synthetase: QARS1 (102495748).
* Glutaminyl-tRNA => L-Glutamyl-tRNA(Gln). Glutaminyl-tRNA + L-Glutamate + Orthophosphate + ADP <=> L-Glutamyl-tRNA(Gln) + L-Glutamine + ATP + H2O (R03905, EC 6.3.5.7). Catalysed by aspartyl-tRNA(Asn)/glutamyl-tRNA(Gln) amidotransferase subunit A: QRSL1; aspartyl-tRNA(Asn)/glutamyl-tRNA(Gln) amidotransferase subunit B: GATB; aspartyl-tRNA(Asn)/glutamyl-tRNA(Gln) amidotransferase subunit C: GATC.
* Glycine => Glycyl-tRNA(Gly). ATP + Glycine + tRNA(Gly) <=> AMP + Diphosphate + Glycyl-tRNA(Gly) (R03654, EC 6.1.1.14). Catalysed by glycyl-tRNA synthetase: GARS1 (102498859).
* L-Histidine => L-Histidyl-tRNA(His). ATP + L-Histidine + tRNA(His) <=> AMP + Diphosphate + L-Histidyl-tRNA(His) (R03655, EC 6.1.1.21). Catalysed by histidyl-tRNA synthetase: HARS1 (102469343), HARS2 (102469768).
* L-Isoleucine => L-Isoleucyl-tRNA(Ile). ATP + L-Isoleucine + tRNA(Ile) <=> AMP + Diphosphate + L-Isoleucyl-tRNA(Ile) (R03656, EC 6.1.1.5). Catalysed by isoleucyl-tRNA synthetase: IARS2 (102468643), IARS1 (102500657).
* L-Leucine => L-Leucyl-tRNA. ATP + L-Leucine + tRNA(Leu) <=> AMP + Diphosphate + L-Leucyl-tRNA (R03657, EC 6.1.1.4). Catalysed by leucyl-tRNA synthetase: LARS1 (102483879), LARS2 (102494925).
* L-Lysine => L-Lysyl-tRNA. ATP + L-Lysine + tRNA(Lys) <=> AMP + Diphosphate + L-Lysyl-tRNA (R03658, EC 6.1.1.6). Catalysed by lysyl-tRNA synthetase, class II: KARS1 (102497413).
* L-Methionine => L-Methionyl-tRNA. ATP + L-Methionine + tRNA(Met) <=> AMP + Diphosphate + L-Methionyl-tRNA (R03659, EC 6.1.1.10). Catalysed by methionyl-tRNA synthetase: MARS2 (102470726), MARS1 (102500619).
* L-Methionyl-tRNA + 10-Formyltetrahydrofolate <=> Tetrahydrofolate + N-Formylmethionyl-tRNA (R03940, EC 2.1.2.9). Catalysed by methionyl-tRNA formyltransferase: MTFMT (102471333).
* L-Phenylalanine => L-Phenylalanyl-tRNA(Phe). ATP + L-Phenylalanine + tRNA(Phe) <=> AMP + Diphosphate + L-Phenylalanyl-tRNA(Phe) (R03660, EC 6.1.1.20). Catalysed by phenylalanyl-tRNA synthetase alpha chain: FARSA (102470518), FARS2 (102498957); phenylalanyl-tRNA synthetase beta chain: FARSB (102498373).
* L-Proline => L-Prolyl-tRNA(Pro). ATP + L-Proline + tRNA(Pro) <=> AMP + Diphosphate + L-Prolyl-tRNA(Pro) (R03661, EC 6.1.1.15). Catalysed by prolyl-tRNA synthetase: PARS2 (102468567); bifunctional glutamyl/prolyl-tRNA synthetase: EPRS1 (102472024).
* L-Serine => L-Seryl-tRNA(Ser). ATP + L-Serine + tRNA(Ser) <=> AMP + Diphosphate + L-Seryl-tRNA(Ser) (R03662, EC 6.1.1.11). Catalysed by seryl-tRNA synthetase: SARS1 (102469557), SARS2 (102477393).
* L-Threonine => L-Threonyl-tRNA(Thr). ATP + L-Threonine + tRNA(Thr) <=> AMP + Diphosphate + L-Threonyl-tRNA(Thr) (R03663, EC 6.1.1.3). Catalysed by threonyl-tRNA synthetase: TARS1 (102468013), TARS2 (102474402), TARS3 (102494457).
* L-Tryptophan => L-Tryptophanyl-tRNA(Trp). ATP + L-Tryptophan + tRNA(Trp) <=> AMP + Diphosphate + L-Tryptophanyl-tRNA(Trp) (R03664, EC 6.1.1.2). Catalysed by tryptophanyl-tRNA synthetase: WARS2 (102473267), WARS1 (102486384).
* L-Valine => L-Valyl-tRNA(Val). ATP + L-Valine + tRNA(Val) <=> AMP + Diphosphate + L-Valyl-tRNA(Val) (R03665, EC 6.1.1.9). Catalysed by valyl-tRNA synthetase: VARS1 (102476356), VARS2 (102492514).
* L-Aspartate => L-Aspartyl-tRNA(Asp). tRNA(Asp) + L-Aspartate + ATP <=> L-Aspartyl-tRNA(Asp) + Diphosphate + AMP (R05577, EC 6.1.1.12). Catalysed by aspartyl-tRNA synthetase: DARS2 (102468484); aspartyl-tRNA synthetase: DARS1 (102471579).
* L-Glutamate => L-Glutamyl-tRNA(Glu). tRNA(Glu) + L-Glutamate + ATP <=> L-Glutamyl-tRNA(Glu) + Diphosphate + AMP (R05578, EC 6.1.1.17). Catalysed by glutamyl-tRNA synthetase: EARS2 (102497791); bifunctional glutamyl/prolyl-tRNA synthetase: EPRS1.
* L-Serine => L-Seryl-tRNA(Sec). ATP + L-Serine + tRNA(Sec) <=> AMP + Diphosphate + L-Seryl-tRNA(Sec) (R08218, EC 6.1.1.11). Catalysed by seryl-tRNA synthetase: SARS1, SARS2.
* L-Seryl-tRNA(Sec) => O-Phosphoseryl-tRNA(Sec). L-Seryl-tRNA(Sec) + ATP <=> O-Phosphoseryl-tRNA(Sec) + ADP (R08223, EC 2.7.1.164). Catalysed by O-phosphoseryl-tRNA(Sec) kinase: PSTK (102495932).
* O-Phosphoseryl-tRNA(Sec) => L-Selenocysteinyl-tRNA(Sec). O-Phosphoseryl-tRNA(Sec) + Selenophosphoric acid + H2O <=> L-Selenocysteinyl-tRNA(Sec) + 2 Orthophosphate (R08224, EC 2.9.1.2). Catalysed by O-phospho-L-seryl-tRNASec:L-selenocysteinyl-tRNA synthase: SEPSECS (102475263).
